# Histidine metabolism - Aureimonas altamirensis
KEGG pathway aalm00340
Organism: Aureimonas altamirensis (Prokaryotes > Bacteria > Alphaproteobacteria > Aureimonas)
Projected from a reference pathway through KEGG orthologs, so not all of it need apply to this organism.
Only part of this genome's gene assignments is listed here.
Class: Metabolism > Amino acid metabolism

## Histidine biosynthesis, PRPP => histidine (module M00026, complete in this genome)
1) 5-Phospho-alpha-D-ribose 1-diphosphate <=> 1-(5-Phospho-D-ribosyl)-ATP. 1-(5-Phospho-D-ribosyl)-ATP + Diphosphate <=> ATP + 5-Phospho-alpha-D-ribose 1-diphosphate (R01071, EC 2.4.2.17). Catalysed by ATP phosphoribosyltransferase: hisG (LUX29_07570); ATP phosphoribosyltransferase regulatory subunit: LUX29_07565.
2) 1-(5-Phospho-D-ribosyl)-ATP => Phosphoribosyl-AMP. Reaction R04035.
3) Phosphoribosyl-AMP => 5-(5-Phospho-D-ribosylaminoformimino)-1-(5-phosphoribosyl)-imidazole-4-carboxamide. Phosphoribosyl-AMP + H2O <=> 5-(5-Phospho-D-ribosylaminoformimino)-1-(5-phosphoribosyl)-imidazole-4-carboxamide (R04037, EC 3.5.4.19). Catalysed by phosphoribosyl-AMP cyclohydrolase: hisI (LUX29_16350).
4) 5-(5-Phospho-D-ribosylaminoformimino)-1-(5-phosphoribosyl)-imidazole-4-carboxamide <=> N-(5'-Phospho-D-1'-ribulosylformimino)-5-amino-1-(5''-phospho-D-ribosyl)-4-imidazolecarboxamide (R04640, EC 5.3.1.16). Catalysed by phosphoribosylformimino-5-aminoimidazole carboxamide ribotide isomerase: hisA (LUX29_02360), LUX29_06515.
5) N-(5'-Phospho-D-1'-ribulosylformimino)-5-amino-1-(5''-phospho-D-ribosyl)-4-imidazolecarboxamide => D-erythro-1-(Imidazol-4-yl)glycerol 3-phosphate. N-(5'-Phospho-D-1'-ribulosylformimino)-5-amino-1-(5''-phospho-D-ribosyl)-4-imidazolecarboxamide + L-Glutamine <=> D-erythro-1-(Imidazol-4-yl)glycerol 3-phosphate + 1-(5'-Phosphoribosyl)-5-amino-4-imidazolecarboxamide + L-Glutamate (R04558, EC 4.3.2.10). Catalysed by imidazole glycerol-phosphate synthase subunit HisF: hisF (LUX29_02365); imidazole glycerol-phosphate synthase subunit HisH: hisH (LUX29_02355).
6) D-erythro-1-(Imidazol-4-yl)glycerol 3-phosphate => 3-(Imidazol-4-yl)-2-oxopropyl phosphate. D-erythro-1-(Imidazol-4-yl)glycerol 3-phosphate <=> 3-(Imidazol-4-yl)-2-oxopropyl phosphate + H2O (R03457, EC 4.2.1.19). Catalysed by imidazoleglycerol-phosphate dehydratase: hisB (LUX29_02345).
7) 3-(Imidazol-4-yl)-2-oxopropyl phosphate <=> L-Histidinol phosphate. L-Histidinol phosphate + 2-Oxoglutarate <=> 3-(Imidazol-4-yl)-2-oxopropyl phosphate + L-Glutamate (R03243, EC 2.6.1.9). Catalysed by histidinol-phosphate aminotransferase: LUX29_04780.
8) L-Histidinol phosphate => L-Histidinol. L-Histidinol phosphate + H2O <=> L-Histidinol + Orthophosphate (R03013, EC 3.1.3.15). Catalysed by histidinol-phosphatase: hisN (LUX29_09895), hisN (LUX29_10130).
9) L-Histidinol => L-Histidinal. L-Histidinol + NAD+ <=> L-Histidinal + NADH + H+ (R03012, EC 1.1.1.23). Catalysed by histidinol dehydrogenase: hisD (LUX29_18270), hisD (LUX29_20990).
10) L-Histidinal => L-Histidine. L-Histidinal + H2O + NAD+ <=> L-Histidine + NADH + H+ (R01163, EC 1.1.1.23). Catalysed by histidinol dehydrogenase: hisD.

## Histidine degradation, histidine => N-formiminoglutamate => glutamate (module M00045, complete in this genome)
1) L-Histidine => Urocanate. L-Histidine <=> Urocanate + Ammonia (R01168, EC 4.3.1.3). Catalysed by histidine ammonia-lyase: hutH (LUX29_02920).
2) Urocanate => 4-Imidazolone-5-propanoate. Reaction R02914.
3) 4-Imidazolone-5-propanoate => N-Formimino-L-glutamate. 4-Imidazolone-5-propanoate + H2O <=> N-Formimino-L-glutamate (R02288, EC 3.5.2.7). Catalysed by imidazolonepropionase: hutI (LUX29_02925).
4) N-Formimino-L-glutamate => N-Formyl-L-glutamate. Reaction R02286.
5) N-Formyl-L-glutamate => L-Glutamate. N-Formyl-L-glutamate + H2O <=> Formate + L-Glutamate (R00525, EC 3.5.1.68). Catalysed by N-formylglutamate deformylase: hutG (LUX29_02915).

## Modules complete in this genome
Histidine biosynthesis, PRPP => histidine (M00026)
Histidine degradation, histidine => N-formiminoglutamate => glutamate (M00045)
